L-serine biosynthesis in Fimbriiglobus ruber

Class: Amino-acid biosynthesis. Proteins placed by automatic annotation (unreviewed entries).

Sub-pathway: L-serine from 3-phospho-D-glycerate
Step 1 of 3: phosphoglycerate dehydrogenase (EC 1.1.1.95); 2-oxoglutarate reductase (EC 1.1.1.399). Genes: FRUB_06361 (A0A225DN40)
  (2R)-3-phosphoglycerate + NAD(+) = 3-phosphooxypyruvate + NADH + H(+) [RHEA:12641]
  (R)-2-hydroxyglutarate + NAD(+) = 2-oxoglutarate + NADH + H(+) [RHEA:49612]
